UDP-D-apiose biosynthesis

Organism: Marchantia polymorpha
Source: Plant Reactome R-MPO-5654894; GO: UDP-D-apiose biosynthetic process (GO:0033352)

Inferred computationally, by protein orthology, from the curated rice pathway; names of forms and residue numbers follow that pathway's proteins.

Part of: Carbohydrate metabolism

Steps:

(1) UDP-?-D-glucuronate [cytosol]->UDP-alpha-D-apiose [cytosol]
UDP-?-D-glucuronate + H+ -> UDP-alpha-D-apiose + CO2
Takes place in: cytosol
Catalyst: Mp1g13460, catalytic activity
Where:
  UDP-?-D-glucuronate = UDP-alpha-D-glucuronate(3-)

Participating genes (1): Mp1g13460